RNA biosynthesis > RNA polymerase II-dependent transcription > transcription co-activation > MEDIATOR complex > regulatory kinase module > component CycC
Daucus carota, MapMan bin assignment (PLAZA 5.0)

Identifier: 15.3.4.4.4.4
Parent bin: RNA biosynthesis > RNA polymerase II-dependent transcription > transcription co-activation > MEDIATOR complex > regulatory kinase module

Genes assigned to this bin (1):
- DCAR_000515
